Tartrate degradation in Afipia clevelandensis ATCC 49720

Class: Carbohydrate acid metabolism. Proteins placed by automatic annotation (unreviewed entries).

Sub-pathway: 2-hydroxy-3-oxosuccinate from L-tartrate
Step 1 of 1: tartrate dehydrogenase (EC 1.1.1.93); D-malate dehydrogenase (decarboxylating) (EC 1.1.1.83); tartrate decarboxylase (EC 4.1.1.73). Genes: HMPREF9696_00713 (K8PCB8)
  (2R,3R)-tartrate + NAD(+) = 2-hydroxy-3-oxosuccinate + NADH + H(+) [RHEA:15209]
  (R)-malate + NAD(+) = pyruvate + CO2 + NADH [RHEA:18365]
  (2R,3S)-tartrate + NAD(+) = 2-hydroxy-3-oxosuccinate + NADH + H(+) [RHEA:16457]
  (2R,3R)-tartrate + H(+) = (R)-glycerate + CO2 [RHEA:13317]
  tartrate + NAD(+) = 2-hydroxy-3-oxosuccinate + NADH + H(+) [RHEA:18853]
